Phosphatidylinositol phosphate biosynthesis in Streptomyces caeruleatus

Class: Phospholipid metabolism. Proteins placed by automatic annotation (unreviewed entries).

Member. Genes: AQJ67_30685 (A0A101TRT1)
  a CDP-1,2-diacyl-sn-glycerol + 1D-myo-inositol 3-phosphate = a 1,2-diacyl-sn-glycero-3-phospho-(1D-myo-inositol-3-phosphate) + CMP + H(+) [RHEA:60504]
  1,2-di-(9Z-octadecenoyl)-sn-glycero-3-cytidine-5'-diphosphate + 1D-myo-inositol 3-phosphate = 1,2-di-(9Z-octadecenoyl)-sn-glycero-3-phospho-(1D-myo-inositol-3-phosphate) + CMP + H(+) [RHEA:61216]
